Organism: Arenimonas malthae CC-JY-1. Proteins placed by automatic annotation (unreviewed entries).

Sub-pathway: L-valine from pyruvate
Step 4 of 4: branched-chain-amino-acid transaminase (EC 2.6.1.42). Genes: ilvE (N790_08660, A0A091B4D6)
  L-leucine + 2-oxoglutarate = 4-methyl-2-oxopentanoate + L-glutamate [RHEA:18321]
  L-valine + 2-oxoglutarate = 3-methyl-2-oxobutanoate + L-glutamate [RHEA:24813]
  L-isoleucine + 2-oxoglutarate = (S)-3-methyl-2-oxopentanoate + L-glutamate [RHEA:24801]

Pathway: L-valine biosynthesis (amino-acid biosynthesis) in Arenimonas malthae CC-JY-1.
